Mureine biosynthesis in Seonamhaeicola S2-3

Genome GCF_001971785.1 (Bacteroidota); 11 of 11 orthologous groups present.

- MurA, UDP-N-acetylglucosamine enolpyruvyl transferase (COG0766; EC 2.5.1.7): BWZ22_RS16235 (WP_076702083.1, 436 aa)
- MurB, UDP-N-acetylmuramate dehydrogenase (COG0812; 1.3.1.98): BWZ22_RS12050 (WP_076700279.1, 337 aa)
- MurC, UDP-N-acetylmuramate-alanine ligase (COG0773; EC 6.3.2.8): BWZ22_RS02640 (WP_076697817.1, 450 aa), BWZ22_RS03675 (WP_076698065.1, 451 aa)
- MurD, UDP-N-acetylmuramoylalanine-D-glutamate ligase (COG0771; EC 6.3.2.9): BWZ22_RS02655 (WP_076697821.1, 443 aa)
- MurE, UDP-N-acetylmuramyl tripeptide synthase (COG0769; EC 6.3.2.13): BWZ22_RS02665 (WP_076697824.1, 487 aa)
- MurF, UDP-N-acetylmuramyl pentapeptide synthase (COG0770; EC 6.3.2.10): BWZ22_RS04515 (WP_076698284.1, 424 aa)
- Rfe, UDP-N-acetylmuramyl pentapeptide phosphotransferase/UDP-N-acetylglucosamine-1-phosphate transferase (COG0472; EC 2.7.8.13): BWZ22_RS02660 (WP_076697823.1, 413 aa)
- MurG, UDP-N-acetylglucosamine:LPS N-acetylglucosamine transferase (COG0707; EC 2.4.1.227): BWZ22_RS02645 (WP_076697818.1, 365 aa)
- MurI, Glutamate racemase (COG0796; EC 5.1.1.3): BWZ22_RS08515 (WP_076699330.1, 259 aa)
- DdlA, D-alanine-D-alanine ligase (COG1181; EC 6.3.2.4): BWZ22_RS01265 (WP_076697454.1, 324 aa)
- Alr, Alanine racemase (COG0787; EC 5.1.1.1): BWZ22_RS06530 (WP_076698795.1, 368 aa)
